Organism: Homo sapiens

Predicted complexes listed under this subunit:
- DMC1, [this subunit] [hu.MAP3]
- VPS37C, HRAS, ANXA6, HOXB5, RRAS, GAP43, GNAZ, CXCL6, EFR3A, ERICH5, GJB7, GPRIN1, ZDHHC23, SLC25A41, CCNYL1, CCNY, [this subunit], OCC1, UBTD2, PAG1, PROCR, EFR3B [hu.MAP3]

Subunit: SVIP